A KEGG organism pathway
Organism: Streptococcus equi subsp. zooepidemicus H70 (Prokaryotes > Bacteria > Bacilli > Streptococcus)
Genes are placed on KEGG's reference pathway by orthology. The organism may not use every step.

Reactions:
- Lactosylceramide => Glucosylceramide. Lactosylceramide + H2O <=> Glucosylceramide + D-Galactose (R03355, EC 3.2.1.23). Catalysed by beta-galactosidase: SZO_04600.
- GM4 => Galactosylceramide. Galactosylceramide + N-Acetylneuraminate <=> GM4 + H2O (R04018, EC 3.2.1.18). Catalysed by sialidase-1: SZO_05310.
- GM3 => Lactosylceramide. Lactosylceramide + N-Acetylneuraminate <=> GM3 + H2O (R03491, EC 3.2.1.18). Catalysed by sialidase-1: SZO_05310.

Compounds on the reference map, across all species:
L-Serine; Palmitoyl-CoA; N-Acylsphingosine; Sphingosine; Ethanolamine phosphate; Sphingomyelin; Sphinganine; Sphinganine 1-phosphate; Glucosylceramide; Lactosylceramide; Psychosine; Galactosylceramide; 3-Dehydrosphinganine; Ceramide 1-phosphate; D-Glucosylsphingosine; Globoside; Lactosylceramide sulfate; Sphingosyl-phosphocholine; GM3; alpha-D-Galactosyl-(1->4)-beta-D-galactosyl-(1->4)-beta-D-glucosyl-(1<->1)-ceramide; N-Acetyl-D-galactosaminyl-(N-acetylneuraminyl)-D-galactosyl-D-glucosylceramide; D-Galactosyl-N-acetyl-D-galactosaminyl-(N-acetylneuraminyl)-D-galactosyl-D-glucosylceramide; Ceramide 2-aminoethylphosphonate; Ceramide phosphoethanolamine; Sphingosine 1-phosphate; Sulfatide; Digalactosylceramide; Digalactosylceramide sulfate; GM4; GA2; GA1; Dihydroceramide; Phytosphingosine; Phytoceramide; Gangliotriaosylceramide-II3 sulfate

Name of this pathway: Sphingolipid metabolism - Streptococcus equi subsp. zooepidemicus H70
KEGG pathway seq00600
Class: Metabolism > Lipid metabolism

Related pathways:
- Glycine, serine and threonine metabolism
